One subsystem of Gut microbiome atlas model msp_0875, a genome-scale metabolic model of unclassified Bacteroides (metagenomic species pangenome msp_0875): 14 reactions.
The model file names no subsystems; reactions are grouped by the subsystem or pathway that their identifiers have in BiGG, VMH, KEGG or MetaCyc, so a group may be only a fragment of its pathway.

1. GTP 7,8-8,9-dihydrolase, EC 3.5.4.16
   H2O + GTP => Formamidopyrimidine nucleoside triphosphate  (cytosol)

2. Formamidopyrimidine nucleoside triphosphate 7,8-8,9-dihydrolase, EC 3.5.4.16
   H2O + Formamidopyrimidine nucleoside triphosphate <=> Formate + H+ + 2,5-Diaminopyrimidine nucleoside triphosphate  (cytosol)

3. GTP 7,8-8,9-dihydrolase, EC 3.5.4.16, 6.-.-.-
   2,5-Diaminopyrimidine nucleoside triphosphate <=> 2,5-Diamino-6-(5'-triphosphoryl-3',4'-trihydroxy-2'-oxopentyl)- amino-4-oxopyrimidine  (cytosol)

4. 2-Amino-4-hydroxy-6-(erythro-1,2,3-trihydroxypropyl), EC 3.5.4.16
   2,5-Diamino-6-(5'-triphosphoryl-3',4'-trihydroxy-2'-oxopentyl)- amino-4-oxopyrimidine => H2O + 7,8-Dihydroneopterin 3'-triphosphate  (cytosol)

5. 2-Amino-4-hydroxy-6-(erythro-1,2,3-trihydroxypropyl), EC 4.2.3.12
   7,8-Dihydroneopterin 3'-triphosphate <=> H+ + Triphosphate + 6-Pyruvoyltetrahydropterin  (cytosol)

6. chorismate:L-glutamine aminotransferase, EC 2.6.1.85
   L-Glutamine + Chorismate => L-Glutamate + ADC  (cytosol)

7. Tetrahydrofolate:L-glutamate gamma-ligase (ADP-forming), EC 6.3.2.17
   ATP + L-Glutamate + Tetrahydrofolate => ADP + Phosphate + H+ + THF-L-glutamate  (cytosol)

8. 7,8-dihydropteroate:L-glutamate ligase (ADP-forming), EC 6.3.2.12, 6.3.2.17
   ATP + L-Glutamate + Dihydropteroate => ADP + Phosphate + H+ + Dihydrofolate  (cytosol)

9. 4-amino-4-deoxychorismate pyruvate-lyase, EC 4.1.3.38
   ADC => Pyruvate + H+ + ABEE  (cytosol)

10. 2-Amino-4-hydroxy-6-hydroxymethyl-7,8-dihydropteridine:4-, EC 2.5.1.15
   ABEE + 6-hydroxymethyl dihydropterin => H2O + Dihydropteroate  (cytosol)

11. 2-Amino-4-hydroxy-6-hydroxymethyl-7,8-dihydropteridine-, EC 2.5.1.15
   ABEE + 2-Amino-4-hydroxy-6-hydroxymethyl-7-8-dihydropteridinediphosphate => PPi + Dihydropteroate  (cytosol)

12. NADH:6,7-dihydropteridine oxidoreductase, EC 1.5.1.34
   NADH + H+ + Dihydrobiopterin => NAD + Tetrahydrobiopterin  (cytosol)

13. NADPH:6,7-dihydropteridine oxidoreductase, EC 1.5.1.34
   NADPH + H+ + Dihydrobiopterin => NADP + Tetrahydrobiopterin  (cytosol)

14. ATP:2-amino-4-hydroxy-6-hydroxymethyl-7,8-dihydropteridine, EC 2.7.6.3
   ATP + 6-hydroxymethyl dihydropterin => AMP + 2-Amino-4-hydroxy-6-hydroxymethyl-7-8-dihydropteridinediphosphate  (cytosol)

Subsystem: Folate biosynthesis